Pathway: Chloroalkane and chloroalkene degradation - Glutamicibacter sp. ZJUTW
KEGG pathway glu00625
Organism: Glutamicibacter sp. ZJUTW (Prokaryotes > Bacteria > Actinomycetota > Glutamicibacter)
Projected from a reference pathway through KEGG orthologs, so not all of it need apply to this organism.
Class: Metabolism > Xenobiotics biodegradation and metabolism

## Reactions
  Formaldehyde => Formate. Formaldehyde + NAD+ + H2O <=> Formate + NADH + H+ (R00604, EC 1.2.1.46). Catalysed by glutathione-independent formaldehyde dehydrogenase: fdhA (F0M17_15500).
  Chloroacetaldehyde => Chloroacetic acid. Chloroacetaldehyde + NAD+ + H2O <=> Chloroacetic acid + NADH + H+ (R05286, EC 1.2.1.3). Catalysed by aldehyde dehydrogenase (NAD+): F0M17_00265, F0M17_15610.
  trans-3-Chloro-2-propene-1-ol => trans-3-Chloroallyl aldehyde. trans-3-Chloro-2-propene-1-ol + NAD+ <=> trans-3-Chloroallyl aldehyde + NADH + H+ (R05233, EC 1.1.1.1). Catalysed by alcohol dehydrogenase, propanol-preferring: adhP (F0M17_00680).
  trans-3-Chloroallyl aldehyde => trans-3-Chloroacrylic acid. trans-3-Chloroallyl aldehyde + H2O <=> trans-3-Chloroacrylic acid + 2 H+ (R05237, EC 1.2.1.3). Catalysed by aldehyde dehydrogenase (NAD+): F0M17_00265, F0M17_15610.
  cis-3-Chloro-2-propene-1-ol => cis-3-Chloroallyl aldehyde. cis-3-Chloro-2-propene-1-ol + NAD+ <=> cis-3-Chloroallyl aldehyde + NADH + H+ (R05234, EC 1.1.1.1). Catalysed by alcohol dehydrogenase, propanol-preferring: adhP.
  cis-3-Chloroallyl aldehyde => cis-3-Chloroacrylic acid. cis-3-Chloroallyl aldehyde + H2O <=> cis-3-Chloroacrylic acid + 2 H+ (R05238, EC 1.2.1.3). Catalysed by aldehyde dehydrogenase (NAD+): F0M17_00265, F0M17_15610.

## Compounds on the reference map, across all species
CO2; Acetyl-CoA; Glyoxylate; Formate; Formaldehyde; Acetaldehyde; Glycolate; Oxalate; 3-Oxopropanoate; CO; Ethylene glycol; Acetylene; Dichloromethane; Ethylene; Ethylene oxide; trans-1,3-Dichloropropene; cis-1,3-Dichloropropene; trans-3-Chloro-2-propene-1-ol; cis-3-Chloro-2-propene-1-ol; trans-3-Chloroallyl aldehyde; trans-3-Chloroacrylic acid; cis-3-Chloroacrylic acid; 1,2-Dichloroethane; 2-Chloroethanol; Chloroacetaldehyde; Chloroacetic acid; Tetrachloroethene; Trichloroethene; trans-1,2-Dichloroethene; cis-1,2-Dichloroethene; Vinyl chloride; Trichloroethanol; TCE epoxide; Dichloroacetate; Trichloroacetate; Chloral; cis-3-Chloroallyl aldehyde; 1,1,1-Trichloroethane; 1,1-Dichloroethane; Chloroethane; Chloroethylene oxide; 2-Hydroxyethyl-CoM; 2-Chloro-2-hydroxyethyl-CoM

## Related pathways
  Pyruvate metabolism; Glyoxylate and dicarboxylate metabolism; Methane metabolism
